A KEGG organism pathway
Organism: Tachyglossus aculeatus (Australian echidna) (Eukaryotes > Animals > Mammals > Monotremata)
Genes are placed on KEGG's reference pathway by orthology. The organism may not use every step.
Only part of this genome's gene assignments is listed here.

Reaction sequence 1
(1) D-Fructose 6-phosphate => D-Glucosamine 6-phosphate. L-Glutamine + D-Fructose 6-phosphate <=> L-Glutamate + D-Glucosamine 6-phosphate (R00768, EC 2.6.1.16). Catalysed by glutamine---fructose-6-phosphate transaminase (isomerizing): GFPT1 (119928506), GFPT2 (119949613).
(2) D-Glucosamine 6-phosphate => N-Acetyl-D-glucosamine 6-phosphate. Acetyl-CoA + D-Glucosamine 6-phosphate <=> CoA + N-Acetyl-D-glucosamine 6-phosphate (R02058, EC 2.3.1.4). Catalysed by glucosamine-phosphate N-acetyltransferase: GNPNAT1 (119937227).
(3) N-Acetyl-D-glucosamine 6-phosphate <=> N-Acetyl-alpha-D-glucosamine 1-phosphate (R08193, EC 5.4.2.3). Catalysed by phosphoacetylglucosamine mutase: PGM3 (119940751).
(4) N-Acetyl-alpha-D-glucosamine 1-phosphate => UDP-N-acetyl-alpha-D-glucosamine. UTP + N-Acetyl-alpha-D-glucosamine 1-phosphate <=> Diphosphate + UDP-N-acetyl-alpha-D-glucosamine (R00416, EC 2.7.7.23). Catalysed by UDP-N-acetylglucosamine/UDP-N-acetylgalactosamine diphosphorylase: UAP1 (119938523), UAP1L1 (119946610).

Reaction sequence 2
(1) alpha-D-Glucose => alpha-D-Glucose 6-phosphate. ATP + alpha-D-Glucose <=> ADP + alpha-D-Glucose 6-phosphate (R01786, EC 2.7.1.1, 2.7.1.2). Catalysed by hexokinase: HK1 (119925469), HKDC1 (119925527), 119928684, HK3 (119949363); glucokinase: GCK (119934110).
(2) alpha-D-Glucose 6-phosphate <=> D-Glucose 1-phosphate. D-Glucose 1-phosphate <=> alpha-D-Glucose 6-phosphate (R00959, EC 5.4.2.2). Catalysed by phosphoglucomutase: PGM1 (119933471); phosphoglucomutase / phosphopentomutase: PGM2 (119933405).
(3) D-Glucose 1-phosphate <=> UDP-glucose. UTP + D-Glucose 1-phosphate <=> Diphosphate + UDP-glucose (R00289, EC 2.7.7.9). Catalysed by UTP--glucose-1-phosphate uridylyltransferase: UGP2 (119932245).

Reaction sequence 3
(1) D-Mannose => D-Mannose 6-phosphate. ATP + D-Mannose <=> ADP + D-Mannose 6-phosphate (R01326, EC 2.7.1.1). Catalysed by hexokinase: HK1, HKDC1, 119928684, HK3.
(2) D-Mannose 6-phosphate <=> D-Mannose 1-phosphate (R01818, EC 5.4.2.8). Catalysed by phosphomannomutase: PMM1 (119937238), PMM2 (119941844).
(3) D-Mannose 1-phosphate <=> GDP-mannose. GTP + D-Mannose 1-phosphate <=> Diphosphate + GDP-mannose (R00885, EC 2.7.7.13). Catalysed by mannose-1-phosphate guanylyltransferase: GMPPA (119924858), GMPPB (119950367).

Reaction sequence 4
(1) alpha-D-Galactose => alpha-D-Galactose 1-phosphate. ATP + alpha-D-Galactose <=> ADP + alpha-D-Galactose 1-phosphate (R01092, EC 2.7.1.6). Catalysed by galactokinase: GALK1 (119922002).
(2) alpha-D-Galactose 1-phosphate <=> UDP-alpha-D-galactose. UDP-glucose + alpha-D-Galactose 1-phosphate <=> D-Glucose 1-phosphate + UDP-alpha-D-galactose (R00955, EC 2.7.7.12). Catalysed by UDPglucose--hexose-1-phosphate uridylyltransferase: GALT (119923353).

Reaction sequence 5 (genes listed for only part of it)
(1) UDP-glucose => UDP-glucuronate. UDP-glucose + H2O + 2 NAD+ <=> UDP-glucuronate + 2 NADH + 2 H+ (R00286, EC 1.1.1.22). Catalysed by UDPglucose 6-dehydrogenase: UGDH (119933173).
(2) UDP-glucuronate => UDP-D-xylose. UDP-glucuronate <=> UDP-D-xylose + CO2 (R01384, EC 4.1.1.35). Catalysed by UDP-glucuronate decarboxylase: UXS1 (119948943).
(3) UDP-D-xylose <=> UDP-L-arabinose. Reaction R01473.

Further reactions
  N-Acetyl-alpha-D-galactosamine 1-phosphate <=> UDP-N-acetyl-D-galactosamine. UTP + N-Acetyl-alpha-D-galactosamine 1-phosphate <=> Diphosphate + UDP-N-acetyl-D-galactosamine (R10183, EC 2.7.7.83). Catalysed by UDP-N-acetylglucosamine/UDP-N-acetylgalactosamine diphosphorylase: UAP1, UAP1L1.
  N-Acetyl-D-glucosamine => N-Acetyl-D-glucosamine 6-phosphate. ATP + N-Acetyl-D-glucosamine <=> ADP + N-Acetyl-D-glucosamine 6-phosphate (R01201, EC 2.7.1.59). Catalysed by N-acetylglucosamine kinase: NAGK (119926896).
  D-Fructose 6-phosphate <=> D-Mannose 6-phosphate. D-Mannose 6-phosphate <=> D-Fructose 6-phosphate (R00772, EC 5.3.1.8). Catalysed by mannose-6-phosphate isomerase: MPI (119945765).
  UDP-glucose <=> UDP-alpha-D-galactose (R00291, EC 5.1.3.2). Catalysed by UDP-glucose 4-epimerase: GALE (119938357).
  L-Fucose 1-phosphate <=> GDP-L-fucose. GTP + L-Fucose 1-phosphate <=> Diphosphate + GDP-L-fucose (R01951, EC 2.7.7.30). Catalysed by fucose-1-phosphate guanylyltransferase: FPGT (119926740).
  N-Acetyl-D-glucosamine <=> N-Acetyl-D-mannosamine (R01207, EC 5.1.3.8). Catalysed by N-acylglucosamine 2-epimerase: RENBP (119929722).
  N-Acetyl-D-mannosamine => N-Acetyl-D-mannosamine 6-phosphate. ATP + N-Acetyl-D-mannosamine <=> ADP + N-Acetyl-D-mannosamine 6-phosphate (R02705, EC 2.7.1.60). Catalysed by bifunctional UDP-N-acetylglucosamine 2-epimerase / N-acetylmannosamine kinase: GNE (119948038).
  N-Acetyl-D-glucosamine 6-phosphate => D-Glucosamine 6-phosphate. N-Acetyl-D-glucosamine 6-phosphate + H2O <=> D-Glucosamine 6-phosphate + Acetate (R02059, EC 3.5.1.25). Catalysed by N-acetylglucosamine-6-phosphate deacetylase: AMDHD2 (119941771).
  D-Glucosamine => D-Glucosamine 6-phosphate. ATP + D-Glucosamine <=> ADP + D-Glucosamine 6-phosphate (R01961, EC 2.7.1.1). Catalysed by hexokinase: HK1, HKDC1, 119928684, HK3.
  Chitobiose => N-Acetyl-D-glucosamine. Chitobiose + H2O <=> 2 N-Acetyl-D-glucosamine (R00022, EC 3.2.1.52). Catalysed by hexosaminidase: HEXA (119928268), HEXB (119944543).
  alpha-D-Glucose 6-phosphate <=> beta-D-Fructose 6-phosphate (R02740, EC 5.3.1.9). Catalysed by glucose-6-phosphate isomerase: GPI (119934272).
  alpha-D-Glucose 6-phosphate <=> D-Fructose 6-phosphate (R13199, EC 5.3.1.9). Catalysed by glucose-6-phosphate isomerase: GPI.
  D-Fructose => D-Fructose 6-phosphate. ATP + D-Fructose <=> ADP + D-Fructose 6-phosphate (R00760, EC 2.7.1.1). Catalysed by hexokinase: HK1, HKDC1, 119928684, HK3.
  N-Acetyl-D-galactosamine => N-Acetyl-alpha-D-galactosamine 1-phosphate. N-Acetyl-D-galactosamine + ATP <=> N-Acetyl-alpha-D-galactosamine 1-phosphate + ADP (R08967, EC 2.7.1.157). Catalysed by N-acetylgalactosamine kinase: 119928750, GALK2 (119931547).

This pathway is Amino sugar and nucleotide sugar metabolism - Tachyglossus aculeatus (Australian echidna).
KEGG pathway tacu00520
Class: Metabolism > Glycan biosynthesis and metabolism

Modules complete in this genome
  UDP-Glc biosynthesis, Glc => UDP-Glc (M00549)
  UDP-Gal biosynthesis, Gal => UDP-Gal (M00554)
  UDP-GlcNAc biosynthesis, eukaryotes, Fru-6P => UDP-GlcNAc (M00892)
  UDP-GlcNAc biosynthesis, GlcNAc => UDP-GlcNAc (M01003)
  GDP-Man biosynthesis, Man => GDP-Man (M01015)
  GDP-Man biosynthesis, Fru-6P => GDP-Man (M01000)
